Sphingolipid metabolism in Fusarium venenatum

Class: Lipid metabolism. Proteins placed by automatic annotation (unreviewed entries).

Member: sphingolipid 4-desaturase (EC 1.14.19.17). Genes: A0A2L2TQM2
  an N-acylsphinganine + 2 Fe(II)-[cytochrome b5] + O2 + 2 H(+) = an N-acylsphing-4-enine + 2 Fe(III)-[cytochrome b5] + 2 H2O [RHEA:46544]
Other members. Genes: A0A2L2SSL3, A0A2L2TPZ9, A0A2L2TXM3
